Histidine metabolism - Bombus vancouverensis nearcticus
KEGG pathway bvan00340
Organism: Bombus vancouverensis nearcticus (Eukaryotes > Animals > Insects > Hymenoptera)
Genes are placed on KEGG's reference pathway by orthology. The organism may not use every step.
Class: Metabolism > Amino acid metabolism

## Reactions
Imidazole-4-acetaldehyde => Imidazole-4-acetate. Imidazole-4-acetaldehyde + NAD+ + H2O <=> Imidazole-4-acetate + NADH + H+ (R04065, EC 1.2.1.3). Catalysed by aldehyde dehydrogenase (NAD+): 117161329, Aldh (117161878); aldehyde dehydrogenase family 7 member A1: Aldh7A1 (117163584).
Carnosine => L-Histidine. Carnosine + H2O <=> beta-Alanine + L-Histidine (R01166, EC 3.4.13.18). Catalysed by cytosolic nonspecific dipeptidase: Cndp2 (117159367).
L-Histidine => Histamine. L-Histidine <=> Histamine + CO2 (R01167, EC 4.1.1.22). Catalysed by histidine decarboxylase: Hdc (117164224).
N-Methylhistamine => Methylimidazole acetaldehyde. N-Methylhistamine + H2O + Oxygen <=> Methylimidazole acetaldehyde + Ammonia + Hydrogen peroxide (R04674, EC 1.4.3.4). Catalysed by monoamine oxidase: 117163477.
Methylimidazole acetaldehyde => Methylimidazoleacetic acid. Methylimidazole acetaldehyde + NAD+ + H2O <=> Methylimidazoleacetic acid + NADH + H+ (R04996, EC 1.2.1.5). Catalysed by aldehyde dehydrogenase (NAD(P)+): Aldh-III (117154917).
Carnosine => beta-Alanyl-N(pi)-methyl-L-histidine. S-Adenosyl-L-methionine + Carnosine <=> S-Adenosyl-L-homocysteine + beta-Alanyl-N(pi)-methyl-L-histidine (R02144, EC 2.1.1.22). Catalysed by carnosine N-methyltransferase: 117155530.

## Compounds on the reference map, across all species
L-Glutamate; 2-Oxoglutarate; L-Aspartate; 5-Phospho-alpha-D-ribose 1-diphosphate; L-Histidine; Carnosine; Histamine; N-Formimino-L-glutamate; Urocanate; L-Histidinol; N-Formyl-L-aspartate; N-Formyl-L-glutamate; L-Histidinol phosphate; N(pi)-Methyl-L-histidine; beta-Alanyl-N(pi)-methyl-L-histidine; 3-(Imidazol-4-yl)-2-oxopropyl phosphate; L-Histidinal; 1-(5-Phospho-D-ribosyl)-ATP; Phosphoribosyl-AMP; Imidazole-4-acetate; Imidazol-5-yl-pyruvate; N-Formimino-L-aspartate; 4-Imidazolone-5-propanoate; 1-(5-Phosphoribosyl)imidazole-4-acetate; D-erythro-1-(Imidazol-4-yl)glycerol 3-phosphate; 1-(5'-Phosphoribosyl)-5-amino-4-imidazolecarboxamide; 5-(5-Phospho-D-ribosylaminoformimino)-1-(5-phosphoribosyl)-imidazole-4-carboxamide; N-(5'-Phospho-D-1'-ribulosylformimino)-5-amino-1-(5''-phospho-D-ribosyl)-4-imidazolecarboxamide; N-Methylhistamine; Imidazole-4-acetaldehyde; (1-Ribosylimidazole)-4-acetate; 4-Imidazolone-5-acetate; 4-(beta-Acetylaminoethyl)imidazole; Hydantoin-5-propionate; Imidazole lactate; Ergothioneine; Thiourocanic acid; 4-Oxoglutaramate; Hercynine; Methylimidazole acetaldehyde; Methylimidazoleacetic acid; N-Carbamyl-L-glutamate; Isoglutamine; Formylisoglutamine; Dihydrourocanate; S-(Hercyn-2-yl)-L-cysteine S-oxide; gamma-L-Glutamyl-S-(hercyn-2-yl)-L-cysteine S-oxide

## Related pathways
Pentose phosphate pathway; Purine metabolism; Alanine, aspartate and glutamate metabolism
